10090 (GEMsforTrophicLevels): Linoleate metabolism
Organism: Mus musculus
35 reactions and 72 genes.

1. HMR_2437
   linoleate + O2 → 9(S)-HPODE  (cytosol)

2. HMR_2438, EC 1.14.99.1
   9(S)-HPODE + H+ + NADPH ⇌ 9-hydroxyoctadecadienoate + H2O + NADP+  (cytosol)
   Genes: Ptgs2 or Ptgs1

3. HMR_2439, EC 1.13.11.45
   linoleate + O2 → 11-HpODE  (cytosol)
   Evidence: PMID 11686005

4. Linoleate 13S-Lipoxygenase, EC 1.13.11.12, 1.13.11.33
   linoleate + O2 → 13(S)-HPODE  (cytosol)
   Genes: Alox15 or Alox8

5. HMR_2441, EC 1.11.1.9
   13(S)-HPODE + H+ + NADPH → 13(S)-HODE + H2O + NADP+  (cytosol)
   Genes: Gpx6 or Gpx3 or Gpx8 or Prdx6 or Gpx7 or Gpx2 or Prdx6b or Gpx1 or Gpx4

6. HMR_2442
   13(S)-HPODE + H2O ⇌ 4-hydroperoxy-2-nonenal + nonanoic acid  (cytosol)
   Evidence: PMID 11408659, 11686005

7. HMR_2453
   4-hydroperoxy-2-nonenal ⇌ 4-oxo-2-nonenal + H2O  (cytosol)
   Evidence: PMID 11408659, 11686005

8. HMR_2451
   1-hydroperoxy-8-carboxyoctyl-3,4-epoxynon-(2E)-enyl-ether ⇌ 4-oxo-2-nonenal + azelaic acid + 3 H+  (cytosol)
   Evidence: PMID 11686005, 11408659

9. HMR_2452
   1-hydroperoxy-8-carboxyoctyl-3,4-epoxynon-(2E)-enyl-ether ⇌ 3,4-epoxynonanal + azelaic acid + H+  (cytosol)
   Evidence: PMID 11686005, 11408659

10. HMR_2454
   3,4-epoxynonanal ⇌ 4-hydroxy-2-nonenal  (cytosol)
   Evidence: PMID 11686005, 11408659

11. HMR_2443
   13(S)-HPODE + ferricytochrome C + H+ ⇌ 13-oxy-radical-octadecadienoate + ferrocytochrome C + H2O  (cytosol)

12. HMR_2444
   13-oxo-(9Z,11E)-tridecadienoate + pentyl radical ⇌ 13-oxy-radical-octadecadienoate  (cytosol)
   Evidence: PMID 11742529

13. HMR_2445
   12,13-epoxylinoleic acid-radical ⇌ 13-oxy-radical-octadecadienoate  (cytosol)
   Evidence: PMID 11742529

14. HMR_2447
   12,13-epoxy-9-alkoxy-(10E)-octadecenoate + ferricytochrome C + H2O ⇌ 12,13-epoxy-9-hydroperoxy-(10E)-octadecenoate + ferrocytochrome C + H+  (cytosol)

15. HMR_2446
   12,13-epoxy-9-hydroperoxy-(10E)-octadecenoate + monodehydroascorbate ⇌ 12,13-epoxylinoleic acid-radical + ascorbate + O2  (cytosol)
   Evidence: PMID 11742529

16. HMR_2455, EC 1.14.14.1
   H+ + linoleate + NADPH + O2 → 9(10)-EpOME + H2O + NADP+  (cytosol)
   Genes: Cyp2a5 or Cyp2j9 or Cyp2d26 or Cyp4f13 or Cyp1b1 or Cyp2c55 or Cyp2e1 or Cyp2u1 or Cyp2j13 or Cyp4a31 or Cyp4b1 or Cyp3a25 or Cyp3a13 or Cyp19a1 or Cyp1a2 or Cyp1a1 or Cyp3a16 or Cyp2s1 or Cyp4x1 or Cyp4f16 or Cyp2f2 or Cyp3a44 or Cyp3a11 or Cyp2a12 or Cyp3a59 or Cyp2d22 or Cyp4f37 or Cyp4a32 or Cyp4a10 or Cyp2d40 or Cyp2d11 or Cyp2d9 or Cyp3a57 or Cyp2a4 or Cyp3a41a or Cyp3a41b or Cyp4a30b or Cyp4f17 or Cyp2a22 or Cyp2d34 or Cyp2d10 or Cyp2d12 or ENSMUSG00000118516

17. HMR_2459, EC 3.3.2.9, 3.3.2.10
   9(10)-EpOME + H2O ⇌ 9,10-hydroxyoctadec-12(Z)-enoate  (cytosol)
   Genes: Ephx2 or Ephx1
   Evidence: PMID 10933884

18. HMR_2461, EC 2.4.1.17
   9,10-hydroxyoctadec-12(Z)-enoate + UDP-glucuronate ⇌ 9-hydroxy-10-O-D-glucuronoside-(12Z)-octadecenoate + H+ + UDP  (cytosol)
   Genes: Ugt2a3 or Ugt3a1 or Ugt1a6a or Ugt3a2 or Ugt1a8 or Ugt1a5 or Ugt1a1 or Ugt1a7c or Ugt1a6b or Ugt1a10 or Ugt1a2 or Ugt1a9 or Ugt2a1 or ENSMUSG00000107180
   Evidence: PMID 10933884

19. HMR_2463, EC 2.4.1.17
   10-hydroxy-octadec-(12Z)-enoate-9-beta-D-glucuronide + H+ + UDP ⇌ 9,10-hydroxyoctadec-12(Z)-enoate + UDP-glucuronate  (cytosol)
   Genes: Ugt2a3 or Ugt3a1 or Ugt1a6a or Ugt3a2 or Ugt1a8 or Ugt1a5 or Ugt1a1 or Ugt1a7c or Ugt1a6b or Ugt1a10 or Ugt1a2 or Ugt1a9 or Ugt2a1 or ENSMUSG00000107180
   Evidence: PMID 10933884

20. HMR_2467, EC 2.4.1.17
   12,13-hydroxyoctadec-9(z)-enoate + UDP-glucuronate ⇌ 12-hydroxy-13-O-D-glucuronoside-octadec-(9Z)-enoate + H+ + UDP  (cytosol)
   Genes: Ugt2a3 or Ugt3a1 or Ugt1a6a or Ugt3a2 or Ugt1a8 or Ugt1a5 or Ugt1a1 or Ugt1a7c or Ugt1a6b or Ugt1a10 or Ugt1a2 or Ugt1a9 or Ugt2a1 or ENSMUSG00000107180
   Evidence: PMID 10933884

21. HMR_2469, EC 2.4.1.17
   12,13-hydroxyoctadec-9(z)-enoate + UDP-glucuronate ⇌ 12-O-D-glucuronoside-13-hydroxyoctadec-(9Z)-enoate + H+ + UDP  (cytosol)
   Genes: Ugt2a3 or Ugt3a1 or Ugt1a6a or Ugt3a2 or Ugt1a8 or Ugt1a5 or Ugt1a1 or Ugt1a7c or Ugt1a6b or Ugt1a10 or Ugt1a2 or Ugt1a9 or Ugt2a1 or ENSMUSG00000107180
   Evidence: PMID 10933884

22. HMR_2456, EC 1.14.14.1
   H+ + linoleate + NADPH + O2 → 9(10)-EpOME + H2O + NADP+  (endoplasmic reticulum)
   Genes: Cyp2a5 or Cyp2j9 or Cyp2d26 or Cyp4f13 or Cyp1b1 or Cyp2c55 or Cyp2e1 or Cyp2u1 or Cyp2j13 or Cyp4a31 or Cyp4b1 or Cyp3a25 or Cyp3a13 or Cyp19a1 or Cyp1a2 or Cyp1a1 or Cyp3a16 or Cyp2s1 or Cyp4x1 or Cyp4f16 or Cyp2f2 or Cyp3a44 or Cyp3a11 or Cyp2a12 or Cyp3a59 or Cyp2d22 or Cyp4f37 or Cyp4a32 or Cyp4a10 or Cyp2d40 or Cyp2d11 or Cyp2d9 or Cyp3a57 or Cyp2a4 or Cyp3a41a or Cyp3a41b or Cyp4a30b or Cyp4f17 or Cyp2a22 or Cyp2d34 or Cyp2d10 or Cyp2d12 or ENSMUSG00000118516

23. HMR_2460, EC 3.3.2.9, 3.3.2.10
   9(10)-EpOME + H2O ⇌ 9,10-hydroxyoctadec-12(Z)-enoate  (endoplasmic reticulum)
   Genes: Ephx2 or Ephx1
   Evidence: PMID 10933884

24. HMR_2462, EC 2.4.1.17
   9,10-hydroxyoctadec-12(Z)-enoate + UDP-glucuronate → 9-hydroxy-10-O-D-glucuronoside-(12Z)-octadecenoate + H+ + UDP  (endoplasmic reticulum)
   Genes: Ugt2a3 or Ugt3a1 or Ugt1a6a or Ugt3a2 or Ugt1a8 or Ugt1a5 or Ugt1a1 or Ugt1a7c or Ugt1a6b or Ugt1a10 or Ugt1a2 or Ugt1a9 or Ugt2a1 or ENSMUSG00000107180
   Evidence: PMID 10933884

25. HMR_2464, EC 2.4.1.17
   9,10-hydroxyoctadec-12(Z)-enoate + UDP-glucuronate → 10-hydroxy-octadec-(12Z)-enoate-9-beta-D-glucuronide + H+ + UDP  (endoplasmic reticulum)
   Genes: Ugt2a3 or Ugt3a1 or Ugt1a6a or Ugt3a2 or Ugt1a8 or Ugt1a5 or Ugt1a1 or Ugt1a7c or Ugt1a6b or Ugt1a10 or Ugt1a2 or Ugt1a9 or Ugt2a1 or ENSMUSG00000107180
   Evidence: PMID 10933884

26. Unspecific Monooxygenase, EC 1.14.14.1
   H+ + linoleate + NADPH + O2 → 12(13)-EpOME + H2O + NADP+  (cytosol)
   Genes: Cyp2a5 or Cyp2j9 or Cyp2d26 or Cyp4f13 or Cyp1b1 or Cyp2c55 or Cyp2e1 or Cyp2u1 or Cyp2j13 or Cyp4a31 or Cyp4b1 or Cyp3a25 or Cyp3a13 or Cyp19a1 or Cyp1a2 or Cyp1a1 or Cyp3a16 or Cyp2s1 or Cyp4x1 or Cyp4f16 or Cyp2f2 or Cyp3a44 or Cyp3a11 or Cyp2a12 or Cyp3a59 or Cyp2d22 or Cyp4f37 or Cyp4a32 or Cyp4a10 or Cyp2d40 or Cyp2d11 or Cyp2d9 or Cyp3a57 or Cyp2a4 or Cyp3a41a or Cyp3a41b or Cyp4a30b or Cyp4f17 or Cyp2a22 or Cyp2d34 or Cyp2d10 or Cyp2d12 or ENSMUSG00000118516

27. HMR_2465, EC 3.3.2.9, 3.3.2.10
   12(13)-EpOME + H2O ⇌ 12,13-hydroxyoctadec-9(z)-enoate  (cytosol)
   Genes: Ephx2 or Ephx1
   Evidence: PMID 10933884

28. HMR_2458, EC 1.14.14.1
   H+ + linoleate + NADPH + O2 → 12(13)-EpOME + H2O + NADP+  (endoplasmic reticulum)
   Genes: Cyp2a5 or Cyp2j9 or Cyp2d26 or Cyp4f13 or Cyp1b1 or Cyp2c55 or Cyp2e1 or Cyp2u1 or Cyp2j13 or Cyp4a31 or Cyp4b1 or Cyp3a25 or Cyp3a13 or Cyp19a1 or Cyp1a2 or Cyp1a1 or Cyp3a16 or Cyp2s1 or Cyp4x1 or Cyp4f16 or Cyp2f2 or Cyp3a44 or Cyp3a11 or Cyp2a12 or Cyp3a59 or Cyp2d22 or Cyp4f37 or Cyp4a32 or Cyp4a10 or Cyp2d40 or Cyp2d11 or Cyp2d9 or Cyp3a57 or Cyp2a4 or Cyp3a41a or Cyp3a41b or Cyp4a30b or Cyp4f17 or Cyp2a22 or Cyp2d34 or Cyp2d10 or Cyp2d12 or ENSMUSG00000118516

29. HMR_2466, EC 3.3.2.9, 3.3.2.10
   12(13)-EpOME + H2O ⇌ 12,13-hydroxyoctadec-9(z)-enoate  (endoplasmic reticulum)
   Genes: Ephx2 or Ephx1
   Evidence: PMID 10933884

30. HMR_2468, EC 2.4.1.17
   12,13-hydroxyoctadec-9(z)-enoate + UDP-glucuronate → 12-hydroxy-13-O-D-glucuronoside-octadec-(9Z)-enoate + H+ + UDP  (endoplasmic reticulum)
   Genes: Ugt2a3 or Ugt3a1 or Ugt1a6a or Ugt3a2 or Ugt1a8 or Ugt1a5 or Ugt1a1 or Ugt1a7c or Ugt1a6b or Ugt1a10 or Ugt1a2 or Ugt1a9 or Ugt2a1 or ENSMUSG00000107180
   Evidence: PMID 10933884

31. HMR_2470, EC 2.4.1.17
   12,13-hydroxyoctadec-9(z)-enoate + UDP-glucuronate → 12-O-D-glucuronoside-13-hydroxyoctadec-(9Z)-enoate + H+ + UDP  (endoplasmic reticulum)
   Genes: Ugt2a3 or Ugt3a1 or Ugt1a6a or Ugt3a2 or Ugt1a8 or Ugt1a5 or Ugt1a1 or Ugt1a7c or Ugt1a6b or Ugt1a10 or Ugt1a2 or Ugt1a9 or Ugt2a1 or ENSMUSG00000107180
   Evidence: PMID 10933884

32. HMR_2448
   12,13-epoxy-9-alkoxy-(10E)-octadecenoate + H+ ⇌ octanoate radical + trans-4,5-epoxy-(2E)-decenal  (cytosol)
   Evidence: PMID 11742529

33. HMR_2449
   12,13-epoxy-9-alkoxy-(10E)-octadecenoate + H2O → 9,10-12,13-diepoxy-octadecanoate + hydroxide  (cytosol)
   Evidence: PMID 11686005, 11408659

34. HMR_2450
   9,10-12,13-diepoxy-octadecanoate + O2 → 1-hydroperoxy-8-carboxyoctyl-3,4-epoxynon-(2E)-enyl-ether  (cytosol)
   Evidence: PMID 11686005, 11408659

35. RE3410C, EC 4.2.1.17
   9,10-12,13-diepoxy-octadecanoate → 12,13-epoxy-9-alkoxy-(10E)-octadecenoate + H+  (cytosol)
   Evidence: PMID 11408659, 11686005